MapMan bin: Cell wall organisation > hemicellulose > heteromannan > modification and degradation > mannan O-acetyltransferase (MOAT)
Species: Gossypium hirsutum
Database: MapMan bin assignment (PLAZA 5.0)
Identifier: 21.2.3.2.1
Parent bin: Cell wall organisation > hemicellulose > heteromannan > modification and degradation

Genes assigned to this bin (5):
Gohir.A02G102101, Gohir.D08G132100, Gohir.D12G114500, Gohir.D03G082100, Gohir.A12G111200
